Organism: Oceanobacillus chungangensis. Proteins placed by automatic annotation (unreviewed entries).

Sub-pathway: L-tryptophan from chorismate
Step 1 of 5: anthranilate synthase (EC 4.1.3.27). Genes: trpE (CWR45_02860, A0A3D8PZH1)
  chorismate + L-glutamine = anthranilate + pyruvate + L-glutamate + H(+) [RHEA:21732]
Step 2 of 5: anthranilate phosphoribosyltransferase (EC 2.4.2.18). Genes: trpD (CWR45_02870, A0A3D8PYV6)
  N-(5-phospho-beta-D-ribosyl)anthranilate + diphosphate = 5-phospho-alpha-D-ribose 1-diphosphate + anthranilate [RHEA:11768]
Step 3 of 5: phosphoribosylanthranilate isomerase (EC 5.3.1.24). Genes: trpF (CWR45_02880, A0A3D8PYH2)
  N-(5-phospho-beta-D-ribosyl)anthranilate = 1-(2-carboxyphenylamino)-1-deoxy-D-ribulose 5-phosphate [RHEA:21540]
Step 4 of 5: indole-3-glycerol-phosphate synthase (EC 4.1.1.48). Genes: trpC (CWR45_02875, A0A3D8Q2E8)
  1-(2-carboxyphenylamino)-1-deoxy-D-ribulose 5-phosphate + H(+) = (1S,2R)-1-C-(indol-3-yl)glycerol 3-phosphate + CO2 + H2O [RHEA:23476]
Step 5 of 5: tryptophan synthase (EC 4.2.1.20). Genes: trpB (CWR45_13280, A0A3D8PN89), trpB (CWR45_02885, A0A3D8Q048), trpA (CWR45_02890, A0A3D8Q0S3)
  (1S,2R)-1-C-(indol-3-yl)glycerol 3-phosphate + L-serine = D-glyceraldehyde 3-phosphate + L-tryptophan + H2O [RHEA:10532]

Pathway: L-tryptophan biosynthesis (amino-acid biosynthesis) in Oceanobacillus chungangensis.
